Vesicle trafficking > exocytic trafficking > secretory vesicle trafficking > membrane trafficking factor (GFS9)
Beta vulgaris, MapMan bin assignment (PLAZA 5.0)

Identifier: 22.5.3.1
Parent bin: Vesicle trafficking > exocytic trafficking > secretory vesicle trafficking

Genes assigned to this bin (2):
- EL10Ac7g16807
- EL10Ac8g19298
